Organism: Mariprofundus aestuarium. Proteins placed by automatic annotation (unreviewed entries).

Member: D-alanine--D-alanine ligase (EC 6.3.2.4). Genes: ddl (Ga0123461_0422, A0A2K8KVS2)
  2 D-alanine + ATP = D-alanyl-D-alanine + ADP + phosphate + H(+) [RHEA:11224]
Member: UDP-N-acetylmuramate dehydrogenase (EC 1.3.1.98). Genes: murB (Ga0123461_0421, A0A2K8KW49)
  UDP-N-acetyl-alpha-D-muramate + NADP(+) = UDP-N-acetyl-3-O-(1-carboxyvinyl)-alpha-D-glucosamine + NADPH + H(+) [RHEA:12248]
Member: glutamate racemase (EC 5.1.1.3). Genes: murI (Ga0123461_1593, A0A2K8L6X1)
  L-glutamate = D-glutamate [RHEA:12813]
Member: UDP-N-acetylmuramoyl-L-alanine--D-glutamate ligase (EC 6.3.2.9). Genes: murD (Ga0123461_0417, A0A2K8KVK7)
  UDP-N-acetyl-alpha-D-muramoyl-L-alanine + D-glutamate + ATP = UDP-N-acetyl-alpha-D-muramoyl-L-alanyl-D-glutamate + ADP + phosphate + H(+) [RHEA:16429]
Member: UDP-N-acetylglucosamine 1-carboxyvinyltransferase (EC 2.5.1.7). Genes: murA (Ga0123461_2073, A0A2K8L2N1)
  phosphoenolpyruvate + UDP-N-acetyl-alpha-D-glucosamine = UDP-N-acetyl-3-O-(1-carboxyvinyl)-alpha-D-glucosamine + phosphate [RHEA:18681]
Member: UDP-N-acetylmuramate--L-alanine ligase (EC 6.3.2.8). Genes: murC (Ga0123461_0420, A0A2K8KZA0)
  UDP-N-acetyl-alpha-D-muramate + L-alanine + ATP = UDP-N-acetyl-alpha-D-muramoyl-L-alanine + ADP + phosphate + H(+) [RHEA:23372]
Member: peptidoglycan glycosyltransferase (EC 2.4.99.28). Genes: mtgA (Ga0123461_0858, A0A2K8KWN0), mrdB (Ga0123461_0081, A0A2K8L0U4), Ga0123461_0517 (A0A2K8L1Y4)
  [GlcNAc-(1->4)-Mur2Ac(oyl-L-Ala-gamma-D-Glu-L-Lys-D-Ala-D-Ala)](n)-di-trans,octa-cis-undecaprenyl diphosphate + beta-D-GlcNAc-(1->4)-Mur2Ac(oyl-L-Ala-gamma-D-Glu-L-Lys-D-Ala-D-Ala)-di-trans,octa-cis-undecaprenyl diphosphate = [GlcNAc-(1->4)-Mur2Ac(oyl-L-Ala-gamma-D-Glu-L-Lys-D-Ala-D-Ala)](n+1)-di-trans,octa-cis-undecaprenyl diphosphate + di-trans,octa-cis-undecaprenyl diphosphate + H(+) [RHEA:23708]
Member: UDP-N-acetylmuramoyl-tripeptide--D-alanyl-D-alanine ligase (EC 6.3.2.10). Genes: Ga0123461_0415 (A0A2K8L3N4)
  D-alanyl-D-alanine + UDP-N-acetyl-alpha-D-muramoyl-L-alanyl-gamma-D-glutamyl-meso-2,6-diaminopimelate + ATP = UDP-N-acetyl-alpha-D-muramoyl-L-alanyl-gamma-D-glutamyl-meso-2,6-diaminopimeloyl-D-alanyl-D-alanine + ADP + phosphate + H(+) [RHEA:28374]
Member: phospho-N-acetylmuramoyl-pentapeptide-transferase (EC 2.7.8.13). Genes: mraY (Ga0123461_0416, A0A2K8KVN0)
  UDP-N-acetyl-alpha-D-muramoyl-L-alanyl-gamma-D-glutamyl-meso-2,6-diaminopimeloyl-D-alanyl-D-alanine + di-trans,octa-cis-undecaprenyl phosphate = di-trans,octa-cis-undecaprenyl diphospho-N-acetyl-alpha-D-muramoyl-L-alanyl-D-glutamyl-meso-2,6-diaminopimeloyl-D-alanyl-D-alanine + UMP [RHEA:28386]
Member: undecaprenyldiphospho-muramoylpentapeptide beta-N-acetylglucosaminyltransferase (EC 2.4.1.227). Genes: murG (Ga0123461_0419, A0A2K8KVM0)
  di-trans,octa-cis-undecaprenyl diphospho-N-acetyl-alpha-D-muramoyl-L-alanyl-D-glutamyl-meso-2,6-diaminopimeloyl-D-alanyl-D-alanine + UDP-N-acetyl-alpha-D-glucosamine = di-trans,octa-cis-undecaprenyl diphospho-[N-acetyl-alpha-D-glucosaminyl-(1->4)]-N-acetyl-alpha-D-muramoyl-L-alanyl-D-glutamyl-meso-2,6-diaminopimeloyl-D-alanyl-D-alanine + UDP + H(+) [RHEA:31227]
Other members. Genes: Ga0123461_0414 (A0A2K8KVK4), Ga0123461_0819 (A0A2K8KZA2), murJ (Ga0123461_2375, A0A2K8L0E4), Ga0123461_1477 (A0A2K8L228)

Pathway: peptidoglycan biosynthesis (cell wall biogenesis) in Mariprofundus aestuarium.
